MapMan bin: Protein homeostasis > ubiquitin-proteasome system > ubiquitin-fold protein conjugation > Cullin-based ubiquitylation complexes > CUL4-DDB1 E3 ubiquitin ligase complexes > substrate adaptor activities > substrate adaptor (ABD1)
Species: Arabidopsis thaliana
Database: MapMan bin assignment (MapMan store resource 532)
Identifier: 19.2.2.8.3.4.2
Parent bin: Protein homeostasis > ubiquitin-proteasome system > ubiquitin-fold protein conjugation > Cullin-based ubiquitylation complexes > CUL4-DDB1 E3 ubiquitin ligase complexes > substrate adaptor activities

Genes assigned to this bin (3):
- AT3G45620 (Transducin/WD40 repeat-like superfamily protein)
- AT4G35140 (Transducin/WD40 repeat-like superfamily protein)
- AT4G38480 (Transducin/WD40 repeat-like superfamily protein)
